MapMan bin: Protein translocation > chloroplast > thylakoid membrane SRP insertion system > SRP43-SRP54 transit complex
Species: Setaria italica
Database: MapMan bin assignment (PLAZA 5.0)
Identifier: 23.1.7.3
Parent bin: Protein translocation > chloroplast > thylakoid membrane SRP insertion system
Child terms with annotated genes: Protein translocation > chloroplast > thylakoid membrane SRP insertion system > SRP43-SRP54 transit complex > component cpSRP54 (2)

Protein translocation > chloroplast > thylakoid membrane SRP insertion system > SRP43-SRP54 transit complex > component cpSRP54 (2):
- Seita.7G325900
- Seita.7G326000
